A KEGG organism pathway
Organism: Borrelia lusitaniae (Prokaryotes > Bacteria > Spirochaetota > Borreliella)
Projected from a reference pathway through KEGG orthologs, so not all of it need apply to this organism.

Reaction sequence 1:
Step 1: beta-D-Glucose 6-phosphate => D-Glucono-1,5-lactone 6-phosphate. beta-D-Glucose 6-phosphate + NADP+ <=> D-Glucono-1,5-lactone 6-phosphate + NADPH + H+ (R02736, EC 1.1.1.363, 1.1.1.49). Catalysed by glucose-6-phosphate 1-dehydrogenase: zwf (QIA24_03910). Alternatively: beta-D-Glucose 6-phosphate + NAD+ <=> D-Glucono-1,5-lactone 6-phosphate + NADH + H+ (R10907, EC 1.1.1.363). Catalysed by glucose-6-phosphate 1-dehydrogenase: zwf.
Step 2: D-Glucono-1,5-lactone 6-phosphate => 6-Phospho-D-gluconate. D-Glucono-1,5-lactone 6-phosphate + H2O <=> 6-Phospho-D-gluconate (R02035, EC 3.1.1.31). Catalysed by 6-phosphogluconolactonase: QIA24_01805.
Step 3: 6-Phospho-D-gluconate => D-Ribulose 5-phosphate. 6-Phospho-D-gluconate + NADP+ <=> D-Ribulose 5-phosphate + CO2 + NADPH + H+ (R01528, EC 1.1.1.44). Catalysed by 6-phosphogluconate dehydrogenase: gnd (QIA24_03495). Alternatively: 6-Phospho-D-gluconate + NAD+ <=> D-Ribulose 5-phosphate + CO2 + NADH + H+ (R10221, EC 1.1.1.343). Catalysed by 6-phosphogluconate dehydrogenase: gnd.

Reaction sequence 2 (genes listed for only part of it):
Step 1: beta-D-Glucose 6-phosphate => D-Glucono-1,5-lactone 6-phosphate. Reaction R02736 (zwf), as in step 1 of reaction sequence 1. Alternatively: Reaction R10907 (zwf), as in step 1 of reaction sequence 1.
Step 2: D-Glucono-1,5-lactone 6-phosphate => 6-Phospho-D-gluconate. Reaction R02035 (QIA24_01805), as in step 2 of reaction sequence 1.
Step 3: 6-Phospho-D-gluconate => D-Ribulose 5-phosphate. Reaction R01528 (gnd), as in step 3 of reaction sequence 1. Alternatively: Reaction R10221 (gnd), as in step 3 of reaction sequence 1.
Step 4: D-Ribulose 5-phosphate <=> D-Xylulose 5-phosphate. Reaction R01529. No gene is listed for this step.
Step 5: From the product of step 3: D-Ribulose 5-phosphate <=> D-Ribose 5-phosphate. D-Ribose 5-phosphate <=> D-Ribulose 5-phosphate (R01056, EC 5.3.1.6). Catalysed by ribose 5-phosphate isomerase A: rpiA (QIA24_04015).
Step 6: D-Ribose 5-phosphate + D-Xylulose 5-phosphate <=> Sedoheptulose 7-phosphate + D-Glyceraldehyde 3-phosphate. Reaction R01641. No gene is listed for this step.
Step 7: Sedoheptulose 7-phosphate + D-Glyceraldehyde 3-phosphate <=> D-Erythrose 4-phosphate + D-Fructose 6-phosphate. Reaction R08575. No gene is listed for this step.
Step 8: D-Erythrose 4-phosphate + D-Xylulose 5-phosphate <=> D-Fructose 6-phosphate + D-Glyceraldehyde 3-phosphate. Reaction R01067. No gene is listed for this step.
Step 9: D-Fructose 6-phosphate <=> alpha-D-Glucose 6-phosphate. alpha-D-Glucose 6-phosphate <=> D-Fructose 6-phosphate (R13199, EC 5.3.1.9). Catalysed by glucose-6-phosphate isomerase: QIA24_04385.
Step 10: alpha-D-Glucose 6-phosphate <=> beta-D-Glucose 6-phosphate (R02739, EC 5.3.1.9). Catalysed by glucose-6-phosphate isomerase: QIA24_04385.

Reaction sequence 3 (genes listed for only part of it):
Step 1: D-Ribulose 5-phosphate + Formaldehyde <=> D-arabino-Hex-3-ulose 6-phosphate. Reaction R05338. No gene is listed for this step.
Step 2: D-arabino-Hex-3-ulose 6-phosphate <=> D-Fructose 6-phosphate. Reaction R05339. No gene is listed for this step.
Step 3: D-Fructose 6-phosphate => D-Fructose 1,6-bisphosphate. ATP + D-Fructose 6-phosphate <=> ADP + D-Fructose 1,6-bisphosphate (R00756, EC 2.7.1.11). Catalysed by 6-phosphofructokinase 1: QIA24_04370.
Step 4: D-Fructose 1,6-bisphosphate <=> D-Glyceraldehyde 3-phosphate. D-Fructose 1,6-bisphosphate <=> Glycerone phosphate + D-Glyceraldehyde 3-phosphate (R01068, EC 4.1.2.13). Catalysed by fructose-bisphosphate aldolase, class II: fbaA (QIA24_02910).

Further reactions:
* D-Ribose 5-phosphate <=> 5-Phospho-alpha-D-ribose 1-diphosphate. ATP + D-Ribose 5-phosphate <=> AMP + 5-Phospho-alpha-D-ribose 1-diphosphate (R01049, EC 2.7.6.1). Catalysed by ribose-phosphate pyrophosphokinase: QIA24_03410.
* D-Fructose 6-phosphate <=> D-Fructose 1,6-bisphosphate. Diphosphate + D-Fructose 6-phosphate <=> Orthophosphate + D-Fructose 1,6-bisphosphate (R00764, EC 2.7.1.90). Catalysed by diphosphate-dependent phosphofructokinase: QIA24_00805.
* alpha-D-Glucose 6-phosphate <=> beta-D-Fructose 6-phosphate (R02740, EC 5.3.1.9). Catalysed by glucose-6-phosphate isomerase: QIA24_04385.

The pathway described above: Pentose phosphate pathway - Borrelia lusitaniae
KEGG pathway blus00030
Class: Metabolism > Carbohydrate metabolism

The pentose phosphate pathway is a process of glucose turnover that produces NADPH as reducing equivalents and pentoses as essential parts of nucleotides. There are two different phases in the pathway. One is irreversible oxidative phase in which glucose-6P is converted to ribulose-5P by oxidative decarboxylation, and NADPH is generated. The other is reversible non-oxidative phase in which phosphorylated sugars are interconverted to generate xylulose-5P, ribulose-5P, and ribose-5P. Phosphoribosyl pyrophosphate (PRPP) formed from ribose-5P is an activated compound used in the biosynthesis of histidine and purine/pyrimidine nucleotides. This pathway map also shows the Entner-Doudoroff pathway where 6-P-gluconate is dehydrated and then cleaved into pyruvate and glyceraldehyde-3P.

Modules complete in this genome:
* PRPP biosynthesis, ribose-5P => PRPP (M00005)
* Pentose phosphate pathway, oxidative phase, glucose-6P => ribulose-5P (M00006)
